Organism: Tetrapisispora phaffii CBS 4417. Proteins placed by automatic annotation (unreviewed entries).

Sub-pathway: L-arginine from L-ornithine and carbamoyl phosphate
Step 3 of 3: argininosuccinate lyase (EC 4.3.2.1). Genes: TPHA0A02190 (TPHA_0A02190, G8BN23)
  2-(N(omega)-L-arginino)succinate = fumarate + L-arginine [RHEA:24020]

Sub-pathway: N(2)-acetyl-L-ornithine from L-glutamate
Step 1 of 4: amino-acid N-acetyltransferase (EC 2.3.1.1). Genes: TPHA0I01140 (TPHA_0I01140, G8BXJ2)
  L-glutamate + acetyl-CoA = N-acetyl-L-glutamate + CoA + H(+) [RHEA:24292]
Step 1 of 4: amino-acid N-acetyltransferase (EC 2.3.1.1); glutamate N-acetyltransferase (EC 2.3.1.35). Genes: TPHA0L01900 (TPHA_0L01900, G8C065)
  L-glutamate + acetyl-CoA = N-acetyl-L-glutamate + CoA + H(+) [RHEA:24292]
  N(2)-acetyl-L-ornithine + L-glutamate = N-acetyl-L-glutamate + L-ornithine [RHEA:15349]

Not placed at a step:
Other members. Genes: TPHA0H00800 (TPHA_0H00800, G8BWY5), TPHA0J00930 (TPHA_0J00930, G8BYH3), TPHA0P01520 (TPHA_0P01520, G8C2D2)

Pathway: L-arginine biosynthesis (amino-acid biosynthesis) in Tetrapisispora phaffii CBS 4417.
